Biotin biosynthesis in Halococcus morrhuae DSM 1307

Class: Cofactor biosynthesis. Proteins placed by automatic annotation (unreviewed entries).

Sub-pathway: biotin from 7,8-diaminononanoate
Step 1 of 2: dethiobiotin synthase (EC 6.3.3.3). Genes: bioD (C448_04095, M0MRX0)
  (7R,8S)-7,8-diammoniononanoate + CO2 + ATP = (4R,5S)-dethiobiotin + ADP + phosphate + 3 H(+) [RHEA:15805]
  (7R,8S)-8-amino-7-(carboxyamino)nonanoate + ATP = (4R,5S)-dethiobiotin + ADP + phosphate + H(+) [RHEA:63684]
Step 2 of 2: biotin synthase (EC 2.8.1.6). Genes: bioB (C448_04110, M0MR66)
  (4R,5S)-dethiobiotin + (sulfur carrier)-SH + 2 reduced [2Fe-2S]-[ferredoxin] + 2 S-adenosyl-L-methionine = (sulfur carrier)-H + biotin + 2 5'-deoxyadenosine + 2 L-methionine + 2 oxidized [2Fe-2S]-[ferredoxin] [RHEA:22060]

Not placed at a step:
Member: 8-amino-7-oxononanoate carboxylating dehydrogenase (EC 2.6.1.121). Genes: bioU (C448_04105, M0MUH6)
  N(6)-[(2S,3R)-2-amino-8-carboxyoctan-3-yl]-L-lysyl-[protein] + CO2 + NADP(+) + H2O = (7R,8S)-8-amino-7-(carboxyamino)nonanoate + (S)-2-amino-6-oxohexanoyl-[protein] + NADPH + 3 H(+) [RHEA:63668]
  (8S)-8-amino-7-oxononanoate + L-lysyl-[protein] + CO2 = (7R,8S)-8-amino-7-(carboxyamino)nonanoate + (S)-2-amino-6-oxohexanoyl-[protein] + 2 H(+) [RHEA:63660]
  N(6)-[(2S,3R)-2-amino-8-carboxyoctan-3-yl]-L-lysyl-[protein] + CO2 + NAD(+) + H2O = (7R,8S)-8-amino-7-(carboxyamino)nonanoate + (S)-2-amino-6-oxohexanoyl-[protein] + NADH + 3 H(+) [RHEA:63676]
  (8S)-8-amino-7-oxononanoate + L-lysyl-[protein] + NADH + H(+) = N(6)-[(2S,3R)-2-amino-8-carboxyoctan-3-yl]-L-lysyl-[protein] + NAD(+) + H2O [RHEA:63672]
  (8S)-8-amino-7-oxononanoate + L-lysyl-[protein] + NADPH + H(+) = N(6)-[(2S,3R)-2-amino-8-carboxyoctan-3-yl]-L-lysyl-[protein] + NADP(+) + H2O [RHEA:63664]
